A KEGG organism pathway
Organism: Myotis lucifugus (little brown bat) (Eukaryotes > Animals > Mammals > Chiroptera)
Projected from a reference pathway through KEGG orthologs, so not all of it need apply to this organism.

Reaction sequence 1
1) Propanoyl-CoA => (S)-Methylmalonyl-CoA. ATP + Propanoyl-CoA + HCO3- <=> ADP + Orthophosphate + (S)-Methylmalonyl-CoA (R01859, EC 6.4.1.3). Catalysed by propionyl-CoA carboxylase alpha subunit: PCCA (102435997); propionyl-CoA carboxylase beta subunit: PCCB (102434764).
2) (S)-Methylmalonyl-CoA <=> (R)-Methylmalonyl-CoA. (R)-Methylmalonyl-CoA <=> (S)-Methylmalonyl-CoA (R02765, EC 5.1.99.1). Catalysed by methylmalonyl-CoA/ethylmalonyl-CoA epimerase: 102422453, 102430839.
3) (R)-Methylmalonyl-CoA <=> Succinyl-CoA (R00833, EC 5.4.99.2). Catalysed by methylmalonyl-CoA mutase: MMUT (102432350).

Reaction sequence 2 (genes listed for only part of it)
1) Propanoyl-CoA <=> Propenoyl-CoA. Electron-transferring flavoprotein + Propanoyl-CoA <=> Reduced electron-transferring flavoprotein + Propenoyl-CoA (R04432, EC 1.3.8.1). Catalysed by butyryl-CoA dehydrogenase: ACADS (102422902). Alternatively: Propanoyl-CoA + Oxygen <=> Propenoyl-CoA + Hydrogen peroxide (R12356, EC 1.3.3.6). Catalysed by acyl-CoA oxidase: ACOX1 (102426347).
2) Propenoyl-CoA <=> 3-Hydroxypropionyl-CoA. 3-Hydroxypropionyl-CoA <=> Propenoyl-CoA + H2O (R03045, EC 4.2.1.17). Catalysed by enoyl-CoA hydratase: ECHS1 (102426007); enoyl-CoA hydratase / 3-hydroxyacyl-CoA dehydrogenase / 3,2-trans-enoyl-CoA isomerase: EHHADH (102438879); enoyl-CoA hydratase / long-chain 3-hydroxyacyl-CoA dehydrogenase: 102421232, 102423317.
3) 3-Hydroxypropionyl-CoA => 3-Hydroxypropanoate. 3-Hydroxypropanoate + CoA <=> 3-Hydroxypropionyl-CoA + H2O (R03158, EC 3.1.2.4). Catalysed by 3-hydroxyisobutyryl-CoA hydrolase: HIBCH (102435456).
4) 3-Hydroxypropanoate <=> 3-Oxopropanoate. Reaction R01608. No gene is listed for this step.
5) 3-Oxopropanoate => Acetyl-CoA. 3-Oxopropanoate + CoA + NAD+ <=> Acetyl-CoA + CO2 + NADH + H+ (R00705, EC 1.2.1.18, 1.2.1.27). Catalysed by malonate-semialdehyde dehydrogenase (acetylating) / methylmalonate-semialdehyde dehydrogenase: ALDH6A1 (102421491). Alternatively: 3-Oxopropanoate + CoA + NADP+ <=> Acetyl-CoA + CO2 + NADPH + H+ (R00706, EC 1.2.1.18). Catalysed by malonate-semialdehyde dehydrogenase (acetylating) / methylmalonate-semialdehyde dehydrogenase: ALDH6A1.

Further reactions
- Propanoyl-CoA <=> Propionyladenylate. Propionyladenylate + CoA <=> AMP + Propanoyl-CoA (R00926, EC 6.2.1.1, 6.2.1.17). Catalysed by acetyl-CoA synthetase: ACSS2 (102432211), ACSS1 (102440624); propionyl-CoA synthetase: ACSS3 (102433317).
- Propionyladenylate <=> Propanoate. ATP + Propanoate <=> Diphosphate + Propionyladenylate (R01354, EC 6.2.1.1, 6.2.1.17). Catalysed by acetyl-CoA synthetase: ACSS2, ACSS1; propionyl-CoA synthetase: ACSS3.
- Thiamin diphosphate + 2-Oxobutanoate => 2-(alpha-Hydroxypropyl)thiamine diphosphate. 2-Oxobutanoate + Thiamin diphosphate <=> 2-(alpha-Hydroxypropyl)thiamine diphosphate + CO2 (R10996, EC 1.2.4.4). Catalysed by 2-oxoisovalerate dehydrogenase E1 component subunit alpha: BCKDHA (102429047); 2-oxoisovalerate dehydrogenase E1 component subunit beta: BCKDHB (102423382).
- 2-(alpha-Hydroxypropyl)thiamine diphosphate + Enzyme N6-(lipoyl)lysine <=> Enzyme N6-(S-propyldihydrolipoyl)lysine + Thiamin diphosphate (R10997, EC 1.2.4.4). Catalysed by 2-oxoisovalerate dehydrogenase E1 component subunit alpha: BCKDHA; 2-oxoisovalerate dehydrogenase E1 component subunit beta: BCKDHB.
- Enzyme N6-(S-propyldihydrolipoyl)lysine => Enzyme N6-(dihydrolipoyl)lysine + Propanoyl-CoA. Propanoyl-CoA + Enzyme N6-(dihydrolipoyl)lysine <=> CoA + Enzyme N6-(S-propyldihydrolipoyl)lysine (R10998, EC 2.3.1.168). Catalysed by 2-oxoisovalerate dehydrogenase E2 component (dihydrolipoyl transacylase): DBT (102424366).
- Enzyme N6-(dihydrolipoyl)lysine => Enzyme N6-(lipoyl)lysine. Enzyme N6-(dihydrolipoyl)lysine + NAD+ <=> Enzyme N6-(lipoyl)lysine + NADH + H+ (R07618, EC 1.8.1.4). Catalysed by dihydrolipoyl dehydrogenase: DLD (102438609).
- beta-Alanine <=> 3-Oxopropanoate. beta-Alanine + 2-Oxoglutarate <=> 3-Oxopropanoate + L-Glutamate (R00908, EC 2.6.1.19). Catalysed by 4-aminobutyrate aminotransferase / (S)-3-amino-2-methylpropionate transaminase: ABAT (102435020).
- Acetyl-CoA => Malonyl-CoA. ATP + Acetyl-CoA + HCO3- <=> ADP + Orthophosphate + Malonyl-CoA (R00742, EC 6.4.1.2). Catalysed by acetyl-CoA carboxylase / biotin carboxylase 2: ACACB (102439451); acetyl-CoA carboxylase / biotin carboxylase 1: ACACA (102441432).
- (S)-Methylmalonyl-CoA => Propanoyl-CoA. (S)-Methylmalonyl-CoA <=> Propanoyl-CoA + CO2 (R00923, EC 4.1.1.-). Catalysed by ethylmalonyl-CoA/methylmalonyl-CoA decarboxylase: ECHDC1 (102425047).
- (S)-Methylmalonate semialdehyde => Propanoyl-CoA. (S)-Methylmalonate semialdehyde + CoA + NAD+ <=> Propanoyl-CoA + CO2 + NADH + H+ (R00935, EC 1.2.1.27). Catalysed by malonate-semialdehyde dehydrogenase (acetylating) / methylmalonate-semialdehyde dehydrogenase: ALDH6A1.
- Succinate <=> Succinyl-CoA. GTP + Succinate + CoA <=> GDP + Orthophosphate + Succinyl-CoA (R00432, EC 6.2.1.4). Catalysed by succinyl-CoA synthetase alpha subunit: SUCLG1 (102442807); succinyl-CoA synthetase beta subunit: 102426127, SUCLG2 (102433281), SUCLA2 (102434451).
- 2-Hydroxybutanoic acid <=> 2-Oxobutanoate. 2-Hydroxybutanoic acid + NAD+ <=> 2-Oxobutanoate + NADH + H+ (R01000, EC 1.1.1.27). Catalysed by L-lactate dehydrogenase: 102428857, 102432790, 102436121, LDHB (102439016), 102440915, 102441847.

Compounds on the reference map, across all species
Acetyl-CoA; Oxaloacetate; Succinate; Thiamin diphosphate; Malonyl-CoA; Succinyl-CoA; beta-Alanine; Propanoyl-CoA; 2-Oxobutanoate; Glycerone phosphate; Propanoate; (S)-Lactate; 3-Oxopropanoate; (S)-Lactaldehyde; Propanal; Acrylic acid; Methylglyoxal; Propane-1,2-diol; (S)-Methylmalonyl-CoA; Propynoate; Lactoyl-CoA; Propenoyl-CoA; 3-Hydroxypropanoate; (R)-Methylmalonyl-CoA; Methylmalonate; 2-Methylcitrate; beta-Alanyl-CoA; Propanoyl phosphate; (Z)-But-2-ene-1,2,3-tricarboxylate; (2S,3R)-3-Hydroxybutane-1,2,3-tricarboxylate; Hydroxyacetone; 3-Hydroxypropionyl-CoA; Propane-1-ol; Propionyladenylate; 2-Hydroxybutanoic acid; 3-Oxopropionyl-CoA; (S)-Methylmalonate semialdehyde; Enzyme N6-(lipoyl)lysine; Enzyme N6-(dihydrolipoyl)lysine; 2-(alpha-Hydroxypropyl)thiamine diphosphate; Enzyme N6-(S-propyldihydrolipoyl)lysine; 2-Methyl-trans-aconitate

This pathway is Propanoate metabolism - Myotis lucifugus (little brown bat).
KEGG pathway mlf00640
Class: Metabolism > Carbohydrate metabolism

Modules complete in this genome
- Propanoyl-CoA metabolism, propanoyl-CoA => succinyl-CoA (M00741)

Related pathways
- Glycolysis / Gluconeogenesis; Citrate cycle (TCA cycle); Glycine, serine and threonine metabolism; Cysteine and methionine metabolism; Valine, leucine and isoleucine degradation; beta-Alanine metabolism; Pyruvate metabolism; Pantothenate and CoA biosynthesis
